L-isoleucine biosynthesis in Mycobacterium asiaticum

Class: Amino-acid biosynthesis. Proteins placed by automatic annotation (unreviewed entries).

Sub-pathway: 2-oxobutanoate from L-threonine
Step 1 of 1: threonine ammonia-lyase (EC 4.3.1.19). Genes: ilvA (A5636_10870, A0A1A3MRG8)
  L-threonine = 2-oxobutanoate + NH4(+) [RHEA:22108]

Sub-pathway: L-isoleucine from 2-oxobutanoate
Step 1 of 4: acetolactate synthase (EC 2.2.1.6). Genes: A5636_15505 (A0A1A3MK87), A5636_01515 (A0A1A3MVV4), A5636_04830 (A0A1A3N2U8), A5636_04825 (A0A1A3N3P7), A5636_06170 (A0A1A3N478), A5636_00145 (A0A1A3NIG9)
  2 pyruvate + H(+) = (2S)-2-acetolactate + CO2 [RHEA:25249]
Step 2 of 4: ketol-acid reductoisomerase (NADP(+)) (EC 1.1.1.86); ketol-acid reductoisomerase [NAD(P)(+)] (EC 1.1.1.383). Genes: ilvC (A5636_04820, A0A1A3N0K8)
  (2R)-2,3-dihydroxy-3-methylbutanoate + NADP(+) = (2S)-2-acetolactate + NADPH + H(+) [RHEA:22068]
  (2R,3R)-2,3-dihydroxy-3-methylpentanoate + NADP(+) = (S)-2-ethyl-2-hydroxy-3-oxobutanoate + NADPH + H(+) [RHEA:13493]
Step 3 of 4: dihydroxy-acid dehydratase (EC 4.2.1.9). Genes: ilvD (A5636_22585, A0A1A3N8B7)
  (2R)-2,3-dihydroxy-3-methylbutanoate = 3-methyl-2-oxobutanoate + H2O [RHEA:24809]
  (2R,3R)-2,3-dihydroxy-3-methylpentanoate = (S)-3-methyl-2-oxopentanoate + H2O [RHEA:27694]
Step 4 of 4: branched-chain-amino-acid transaminase (EC 2.6.1.42). Genes: A5636_23165 (A0A1A3N860)
  L-isoleucine + 2-oxoglutarate = (S)-3-methyl-2-oxopentanoate + L-glutamate [RHEA:24801]
  L-valine + 2-oxoglutarate = 3-methyl-2-oxobutanoate + L-glutamate [RHEA:24813]
  L-leucine + 2-oxoglutarate = 4-methyl-2-oxopentanoate + L-glutamate [RHEA:18321]
